# Glycine, serine and threonine metabolism - Bifidobacterium fermentum
KEGG pathway bfk00260
Organism: Bifidobacterium fermentum (Prokaryotes > Bacteria > Actinomycetota > Bifidobacterium)
Derived from the reference map by orthology, which does not show that the pathway is active here.
Class: Metabolism > Amino acid metabolism

Threonine biosynthesis, aspartate => homoserine => threonine (module M00018, complete in this genome)
(1) L-Aspartate => 4-Phospho-L-aspartate. ATP + L-Aspartate <=> ADP + 4-Phospho-L-aspartate (R00480, EC 2.7.2.4). Catalysed by aspartate kinase: QN062_07685.
(2) 4-Phospho-L-aspartate => L-Aspartate 4-semialdehyde. L-Aspartate 4-semialdehyde + Orthophosphate + NADP+ <=> 4-Phospho-L-aspartate + NADPH + H+ (R02291, EC 1.2.1.11). Catalysed by aspartate-semialdehyde dehydrogenase: QN062_07695.
(3) L-Aspartate 4-semialdehyde <=> L-Homoserine. L-Homoserine + NAD+ <=> L-Aspartate 4-semialdehyde + NADH + H+ (R01773, EC 1.1.1.3). Catalysed by homoserine dehydrogenase: QN062_04340. Alternatively: L-Homoserine + NADP+ <=> L-Aspartate 4-semialdehyde + NADPH + H+ (R01775, EC 1.1.1.3). Catalysed by homoserine dehydrogenase: QN062_04340.
(4) L-Homoserine => O-Phospho-L-homoserine. ATP + L-Homoserine <=> ADP + O-Phospho-L-homoserine (R01771, EC 2.7.1.39). Catalysed by homoserine kinase: thrB (QN062_04335).
(5) O-Phospho-L-homoserine => L-Threonine. O-Phospho-L-homoserine + H2O <=> L-Threonine + Orthophosphate (R01466, EC 4.2.3.1). Catalysed by threonine synthase: thrC (QN062_00560).

Serine biosynthesis, glycerate-3P => serine (module M00020, complete in this genome)
(1) 3-Phospho-D-glycerate <=> 3-Phosphonooxypyruvate. 3-Phospho-D-glycerate + NAD+ <=> 3-Phosphonooxypyruvate + NADH + H+ (R01513, EC 1.1.1.95). Catalysed by D-3-phosphoglycerate dehydrogenase / 2-oxoglutarate reductase: serA (QN062_00250).
(2) 3-Phosphonooxypyruvate <=> O-Phospho-L-serine. O-Phospho-L-serine + 2-Oxoglutarate <=> 3-Phosphonooxypyruvate + L-Glutamate (R04173, EC 2.6.1.52). Catalysed by phosphoserine aminotransferase: serC (QN062_08510).
(3) O-Phospho-L-serine => L-Serine. O-Phospho-L-serine + H2O <=> L-Serine + Orthophosphate (R00582, EC 3.1.3.3). Catalysed by phosphoserine phosphatase: serB (QN062_03070).

Further reactions
  Glycine <=> L-Serine. 5,10-Methylenetetrahydrofolate + Glycine + H2O <=> Tetrahydrofolate + L-Serine (R00945, EC 2.1.2.1). Catalysed by glycine hydroxymethyltransferase: glyA (QN062_00565).
  L-Serine => Pyruvate. L-Serine <=> Pyruvate + Ammonia (R00220, EC 4.3.1.17, 4.3.1.19). Catalysed by L-serine dehydratase: QN062_07255; threonine dehydratase: ilvA (QN062_05855).
  L-Serine + L-Homocysteine => L-Cystathionine. L-Serine + L-Homocysteine <=> L-Cystathionine + H2O (R01290, EC 4.2.1.22). Catalysed by cystathionine beta-synthase: QN062_09610.
  Dihydrolipoylprotein => Lipoylprotein. Dihydrolipoylprotein + NAD+ <=> Lipoylprotein + NADH + H+ (R03815, EC 1.8.1.4). Catalysed by dihydrolipoyl dehydrogenase: lpdA (QN062_02800).
  L-Threonine => 2-Oxobutanoate. L-Threonine <=> 2-Oxobutanoate + Ammonia (R00996, EC 4.3.1.19). Catalysed by threonine dehydratase: ilvA.
  L-Serine => L-Cysteine. L-Serine + Hydrogen sulfide <=> L-Cysteine + H2O (R00891, EC 4.2.1.22). Catalysed by cystathionine beta-synthase: QN062_09610.
  L-Serine => L-Tryptophan. L-Serine + Indoleglycerol phosphate <=> L-Tryptophan + D-Glyceraldehyde 3-phosphate + H2O (R02722, EC 4.2.1.20). Catalysed by tryptophan synthase alpha chain: trpA (QN062_01700); tryptophan synthase beta chain: trpB (QN062_01705).
  D-Glycerate => 2-Phospho-D-glycerate. D-Glycerate + ATP <=> 2-Phospho-D-glycerate + ADP (R08572, EC 2.7.1.165). Catalysed by glycerate 2-kinase: QN062_09270.
  2-Phospho-D-glycerate <=> 3-Phospho-D-glycerate (R01518, EC 5.4.2.11). Catalysed by 2,3-bisphosphoglycerate-dependent phosphoglycerate mutase: QN062_00450, QN062_08485.

Other genes on the map
  gcvH (QN062_08160): (GenBank) glycine cleavage system protein GcvH [K02437]

Modules complete in this genome
  Serine biosynthesis, glycerate-3P => serine (M00020)
  Threonine biosynthesis, aspartate => homoserine => threonine (M00018)
